A KEGG organism pathway
Organism: Mycobacterium ulcerans (Prokaryotes > Bacteria > Actinomycetota > Mycobacterium)
Genes are placed on KEGG's reference pathway by orthology. The organism may not use every step.

## Reaction sequence 1 (genes listed for only part of it)
1. Pyruvate => (R)-2-Methylmalate. Reaction R07399. No gene is listed for this step.
2. (R)-2-Methylmalate <=> 2-Methylmaleate. (R)-2-Methylmalate <=> 2-Methylmaleate + H2O (R03896, EC 4.2.1.35). Catalysed by 3-isopropylmalate/(R)-2-methylmalate dehydratase large subunit: leuC (MUL_1968); 3-isopropylmalate/(R)-2-methylmalate dehydratase small subunit: leuD (MUL_1969).
3. 2-Methylmaleate <=> D-erythro-3-Methylmalate. 2-Methylmaleate + H2O <=> D-erythro-3-Methylmalate (R03898, EC 4.2.1.35). Catalysed by 3-isopropylmalate/(R)-2-methylmalate dehydratase large subunit: leuC; 3-isopropylmalate/(R)-2-methylmalate dehydratase small subunit: leuD.
4. D-erythro-3-Methylmalate <=> 2-Oxobutanoate. 2-Oxobutanoate + CO2 + NADH + H+ <=> D-erythro-3-Methylmalate + NAD+ (R00994, EC 1.1.1.85). Catalysed by 3-isopropylmalate dehydrogenase: leuB (MUL_1953).

## Further reactions
* Pyruvate => (S)-2-Acetolactate. (S)-2-Acetolactate + CO2 <=> 2 Pyruvate (R00226, EC 2.2.1.6). Catalysed by acetolactate synthase I/II/III large subunit: ilvX (MUL_4072), ilvB1_1 (MUL_2433), ilvB1 (MUL_1947), ilvB1_2 (MUL_1348); acetolactate synthase I/III small subunit: ilvN (MUL_1948).
* (S)-2-Acetolactate => (R)-Acetoin. (S)-2-Acetolactate <=> (R)-Acetoin + CO2 (R02948, EC 4.1.1.5). Catalysed by acetolactate decarboxylase: MUL_2434.
* Itaconate <=> Itaconyl-CoA. ATP + Itaconate + CoA <=> ADP + Orthophosphate + Itaconyl-CoA (R02404, EC 6.2.1.5). Catalysed by succinyl-CoA synthetase alpha subunit: sucD (MUL_4719); succinyl-CoA synthetase beta subunit: sucC (MUL_4720).
* Itaconyl-CoA <=> Itaconate. Succinyl-CoA + Itaconate <=> Succinate + Itaconyl-CoA (R02407, EC 2.8.3.-). Catalysed by itaconate CoA-transferase: MUL_4023.
* (3S)-Citramalyl-CoA <=> Pyruvate. (3S)-Citramalyl-CoA <=> Acetyl-CoA + Pyruvate (R00237, EC 4.1.3.25). Catalysed by (S)-citramalyl-CoA lyase: citE_1 (MUL_4021).
* (3S)-Citramalyl-CoA <=> Itaconyl-CoA. (3S)-Citramalyl-CoA <=> Itaconyl-CoA + H2O (R02491, EC 4.2.1.56). Catalysed by itaconyl-CoA hydratase: MUL_4022.

## Compounds on the reference map, across all species
Pyruvate; Acetyl-CoA; L-Glutamate; 2-Oxoglutarate; Acetate; Glyoxylate; Propanoyl-CoA; 2-Oxobutanoate; cis-Aconitate; Itaconate; Itaconyl-CoA; 4-Methylene-L-glutamate; (R)-Acetoin; (3S)-Citramalyl-CoA; 4-Methylene-L-glutamine; Mesaconate; 2-Methylmaleate; trans-Aconitate; (R)-2-Methylmalate; (S)-2-Methylmalate; 2-Hydroxyglutarate; Propanoyl phosphate; L-threo-3-Methylaspartate; (S)-2-Acetolactate; L-erythro-3-Methylmalyl-CoA; 2-Methylfumaryl-CoA; L-threo-3-Methylmalate; Methyloxaloacetate; D-threo-3-Methylmalate; D-erythro-3-Methylmalate; Parapyruvate; 4-Hydroxy-4-methylglutamate; 4-Methylene-2-oxoglutarate; 4-Methyl-L-glutamate; 2-Hydroxyparaconate

Name of this pathway: C5-Branched dibasic acid metabolism - Mycobacterium ulcerans
KEGG pathway mul00660
Class: Metabolism > Carbohydrate metabolism

## Related pathways
* Glycolysis / Gluconeogenesis; Citrate cycle (TCA cycle); Alanine, aspartate and glutamate metabolism; Valine, leucine and isoleucine biosynthesis; Pyruvate metabolism; Propanoate metabolism; Nicotinate and nicotinamide metabolism
